Coenzyme metabolism > molybdenum cofactor biosynthesis > molybdenum ion insertion > bifunctional molybdopterin adenylyltransferase and molybdenumtransferase (CNX1)
Trifolium pratense, MapMan bin assignment (PLAZA 5.0)

Identifier: 7.1.3.1
Parent bin: Coenzyme metabolism > molybdenum cofactor biosynthesis > molybdenum ion insertion

Genes assigned to this bin (1):
- TPR.G11692
